Lipopolysaccharide Biosynthesis / Recycling in Chryseobacterium gallinarum
Subsystem of KBase model GCF_001021975.1, a genome-scale metabolic model of Chryseobacterium gallinarum. It holds 10 reactions.
The model file names no subsystems; reactions are grouped by the subsystem or pathway that their identifiers have in BiGG, VMH, KEGG or MetaCyc, so a group may be only a fragment of its pathway.

- ATP + heptosyl-heptosyl-kdo2-lipidA => ADP + 4 H+ + phospho-heptosyl-heptosyl-kdo2-lipidA in the cytosol. LPS heptose kinase I (LPS core synthesis), no gene assigned.
- ADP-L-glycero-D-manno-heptose + phospho-heptosyl-heptosyl-kdo2-lipidA => ADP + heptosyl-phospho-heptosyl-heptosyl-kdo2-lipidA in the cytosol. heptosyltransferase III (LPS core synthesis), no gene assigned.
- ATP + heptosyl-phospho-heptosyl-heptosyl-kdo2-lipidA => ADP + H+ + phospho-heptosyl-phospho-heptosyl-heptosyl-kdo2-lipidA in the cytosol. LPS heptose kinase II (LPS core synthesis), no gene assigned.
- CMP-KDO + phospho-heptosyl-phospho-heptosyl-heptosyl-kdo2-lipidA => CMP + H+ + kdo-phospho-heptosyl-phospho-heptosyl-heptosyl-kdo2-lipidA in the cytosol. 3-deoxy-D-manno-octulosonic acid transferase III (LPS core biosynthesis), no gene assigned.
- 4 H+ + dTDP-rhamnose + kdo-phospho-heptosyl-phospho-heptosyl-heptosyl-kdo2-lipidA => dTDP + inner core oligosaccharide lipid A in the cytosol. rhamnosyltransferase I (LPS core biosynthesis), no gene assigned.
- UDP-glucose + inner core oligosaccharide lipid A => UDP + 4 H+ + glucosyl-inner core oligosaccharide lipid A in the cytosol. glucosyltransferase I (LPS core synthesis), no gene assigned.
- UDP-glucose + glucosyl-inner core oligosaccharide lipid A => UDP + galactosyl-glucosyl-inner core oligosaccharide lipid A in the cytosol. galactosyltransferase I (LPS core synthesis), no gene assigned.
- UDP-glucose + galactosyl-glucosyl-inner core oligosaccharide lipid A => UDP + glucosyl-galactosyl-glucosyl-inner core oligosaccharide lipid A in the cytosol. glucosyltransferase II (LPS core synthesis), no gene assigned.
- UDP-glucose + glucosyl-galactosyl-glucosyl-inner core oligosaccharide lipid A => UDP + glucosyl-glucosyl-galactosyl-glucosyl-inner core oligosaccharide lipid A in the cytosol. glucosyltransferase III (LPS core synthesis), no gene assigned.
- ADP-L-glycero-D-manno-heptose + glucosyl-glucosyl-galactosyl-glucosyl-inner core oligosaccharide lipid A => ADP + core oligosaccharide lipid A in the cytosol. heptosyltransferase IV (LPS core synthesis), no gene assigned.